Oxidative phosphorylation in Janibacter limosus

Class: Energy metabolism. Proteins placed by automatic annotation (unreviewed entries).

Member: cytochrome-c oxidase (EC 7.1.1.9). Genes: ctaD (EXU32_07995, A0A4P6MT49)
  4 Fe(II)-[cytochrome c] + O2 + 8 H(+)(in) = 4 Fe(III)-[cytochrome c] + 2 H2O + 4 H(+)(out) [RHEA:11436]
